Tp57577_TGAC_v2_gene19058 targets
Trifolium pratense, PlantRegMap

Method: promoter motif matches that lie in conserved elements or pass the FunTFBS conservation filter

Targets with a functional binding site (FunTFBS) (361):
Tp57577_TGAC_v2_gene12210, Tp57577_TGAC_v2_gene31170, Tp57577_TGAC_v2_gene10321, Tp57577_TGAC_v2_gene22366, Tp57577_TGAC_v2_gene6490, Tp57577_TGAC_v2_gene38810, Tp57577_TGAC_v2_gene24252, Tp57577_TGAC_v2_gene14707, Tp57577_TGAC_v2_gene12278, Tp57577_TGAC_v2_gene13451, Tp57577_TGAC_v2_gene23848, Tp57577_TGAC_v2_gene27762, Tp57577_TGAC_v2_gene24174, Tp57577_TGAC_v2_gene14987, Tp57577_TGAC_v2_gene10330, Tp57577_TGAC_v2_gene31759, Tp57577_TGAC_v2_gene39335, Tp57577_TGAC_v2_gene34802, Tp57577_TGAC_v2_gene2218, Tp57577_TGAC_v2_gene8588, Tp57577_TGAC_v2_gene17156, Tp57577_TGAC_v2_gene31610, Tp57577_TGAC_v2_gene29643, Tp57577_TGAC_v2_gene37393, Tp57577_TGAC_v2_gene24109,
Tp57577_TGAC_v2_gene7587, Tp57577_TGAC_v2_gene8618, Tp57577_TGAC_v2_gene21384, Tp57577_TGAC_v2_gene18882, Tp57577_TGAC_v2_gene32948, Tp57577_TGAC_v2_gene12738, Tp57577_TGAC_v2_gene27732, Tp57577_TGAC_v2_gene9101, Tp57577_TGAC_v2_gene25089, Tp57577_TGAC_v2_gene19407, Tp57577_TGAC_v2_gene34718, Tp57577_TGAC_v2_gene37174, Tp57577_TGAC_v2_gene25252, Tp57577_TGAC_v2_gene32814, Tp57577_TGAC_v2_gene13764, Tp57577_TGAC_v2_gene16812, Tp57577_TGAC_v2_gene33315, Tp57577_TGAC_v2_gene15592, Tp57577_TGAC_v2_gene38793, Tp57577_TGAC_v2_gene34619, Tp57577_TGAC_v2_gene3196, Tp57577_TGAC_v2_gene33851, Tp57577_TGAC_v2_gene19507, Tp57577_TGAC_v2_gene21919, Tp57577_TGAC_v2_gene37981,
Tp57577_TGAC_v2_gene32888, Tp57577_TGAC_v2_gene26409, Tp57577_TGAC_v2_gene14864, Tp57577_TGAC_v2_gene13730, Tp57577_TGAC_v2_gene4797, Tp57577_TGAC_v2_gene13132, Tp57577_TGAC_v2_gene1724, Tp57577_TGAC_v2_gene13501, Tp57577_TGAC_v2_gene13694, Tp57577_TGAC_v2_gene13327, Tp57577_TGAC_v2_gene3878, Tp57577_TGAC_v2_gene5412, Tp57577_TGAC_v2_gene11874, Tp57577_TGAC_v2_gene11663, Tp57577_TGAC_v2_gene34732, Tp57577_TGAC_v2_gene5424, Tp57577_TGAC_v2_gene34047, Tp57577_TGAC_v2_gene2716, Tp57577_TGAC_v2_gene25338, Tp57577_TGAC_v2_gene30516, Tp57577_TGAC_v2_gene27935, Tp57577_TGAC_v2_gene4343, Tp57577_TGAC_v2_gene38825, Tp57577_TGAC_v2_gene14749, Tp57577_TGAC_v2_gene35907,
Tp57577_TGAC_v2_gene24256, Tp57577_TGAC_v2_gene17458, Tp57577_TGAC_v2_gene27155, Tp57577_TGAC_v2_gene25962, Tp57577_TGAC_v2_gene3832, Tp57577_TGAC_v2_gene3761, Tp57577_TGAC_v2_gene5080, Tp57577_TGAC_v2_gene13557, Tp57577_TGAC_v2_gene9348, Tp57577_TGAC_v2_gene16630, Tp57577_TGAC_v2_gene19793, Tp57577_TGAC_v2_gene24058, Tp57577_TGAC_v2_gene5570, Tp57577_TGAC_v2_gene39337, Tp57577_TGAC_v2_gene11599, Tp57577_TGAC_v2_gene8725, Tp57577_TGAC_v2_gene11293, Tp57577_TGAC_v2_gene33602, Tp57577_TGAC_v2_gene35431, Tp57577_TGAC_v2_gene1024, Tp57577_TGAC_v2_gene9168, Tp57577_TGAC_v2_gene37319, Tp57577_TGAC_v2_gene30162, Tp57577_TGAC_v2_gene17558, Tp57577_TGAC_v2_gene27945,
Tp57577_TGAC_v2_gene16940, Tp57577_TGAC_v2_gene38345, Tp57577_TGAC_v2_gene19418, Tp57577_TGAC_v2_gene19555, Tp57577_TGAC_v2_gene30154, Tp57577_TGAC_v2_gene22576, Tp57577_TGAC_v2_gene9010, Tp57577_TGAC_v2_gene37778, Tp57577_TGAC_v2_gene32912, Tp57577_TGAC_v2_gene18251, Tp57577_TGAC_v2_gene28023, Tp57577_TGAC_v2_gene12910, Tp57577_TGAC_v2_gene9116, Tp57577_TGAC_v2_gene26633, Tp57577_TGAC_v2_gene20030, Tp57577_TGAC_v2_gene28995, Tp57577_TGAC_v2_gene37521, Tp57577_TGAC_v2_gene14682, Tp57577_TGAC_v2_gene6549, Tp57577_TGAC_v2_gene19368, Tp57577_TGAC_v2_gene4681, Tp57577_TGAC_v2_gene22671, Tp57577_TGAC_v2_gene31204, Tp57577_TGAC_v2_gene31205, Tp57577_TGAC_v2_gene37978,
Tp57577_TGAC_v2_gene17480, Tp57577_TGAC_v2_gene38264, Tp57577_TGAC_v2_gene35219, Tp57577_TGAC_v2_gene16206, Tp57577_TGAC_v2_gene29026, Tp57577_TGAC_v2_gene4672, Tp57577_TGAC_v2_gene12349, Tp57577_TGAC_v2_gene17779, Tp57577_TGAC_v2_gene5800, Tp57577_TGAC_v2_gene37200, Tp57577_TGAC_v2_gene8627, Tp57577_TGAC_v2_gene26161, Tp57577_TGAC_v2_gene19497, Tp57577_TGAC_v2_gene9827, Tp57577_TGAC_v2_gene14594, Tp57577_TGAC_v2_gene2755, Tp57577_TGAC_v2_gene37406, Tp57577_TGAC_v2_gene17593, Tp57577_TGAC_v2_gene7527, Tp57577_TGAC_v2_gene410, Tp57577_TGAC_v2_gene33867, Tp57577_TGAC_v2_gene31318, Tp57577_TGAC_v2_gene1136, Tp57577_TGAC_v2_gene26891, Tp57577_TGAC_v2_gene33384,
Tp57577_TGAC_v2_gene17809, Tp57577_TGAC_v2_gene1941, Tp57577_TGAC_v2_gene27824, Tp57577_TGAC_v2_gene26315, Tp57577_TGAC_v2_gene4055, Tp57577_TGAC_v2_gene11828, Tp57577_TGAC_v2_gene8824, Tp57577_TGAC_v2_gene16433, Tp57577_TGAC_v2_gene19209, Tp57577_TGAC_v2_gene18695, Tp57577_TGAC_v2_gene9412, Tp57577_TGAC_v2_gene35610, Tp57577_TGAC_v2_gene23358, Tp57577_TGAC_v2_gene10446, Tp57577_TGAC_v2_gene10755, Tp57577_TGAC_v2_gene35709, Tp57577_TGAC_v2_gene35899, Tp57577_TGAC_v2_gene27971, Tp57577_TGAC_v2_gene12713, Tp57577_TGAC_v2_gene1065, Tp57577_TGAC_v2_gene39015, Tp57577_TGAC_v2_gene14968, Tp57577_TGAC_v2_gene10525, Tp57577_TGAC_v2_gene21136, Tp57577_TGAC_v2_gene36696,
Tp57577_TGAC_v2_gene11676, Tp57577_TGAC_v2_gene32436, Tp57577_TGAC_v2_gene25869, Tp57577_TGAC_v2_gene38427, Tp57577_TGAC_v2_gene38381, Tp57577_TGAC_v2_gene5612, Tp57577_TGAC_v2_gene33769, Tp57577_TGAC_v2_gene6610, Tp57577_TGAC_v2_gene17159, Tp57577_TGAC_v2_gene22400, Tp57577_TGAC_v2_gene5950, Tp57577_TGAC_v2_gene38544, Tp57577_TGAC_v2_gene13089, Tp57577_TGAC_v2_gene23748, Tp57577_TGAC_v2_gene28442, Tp57577_TGAC_v2_gene33648, Tp57577_TGAC_v2_gene6133, Tp57577_TGAC_v2_gene5349, Tp57577_TGAC_v2_gene6109, Tp57577_TGAC_v2_gene11728, Tp57577_TGAC_v2_gene30859, Tp57577_TGAC_v2_gene7513, Tp57577_TGAC_v2_gene2477, Tp57577_TGAC_v2_gene35678, Tp57577_TGAC_v2_gene3417,
Tp57577_TGAC_v2_gene34088, Tp57577_TGAC_v2_gene3318, Tp57577_TGAC_v2_gene2499, Tp57577_TGAC_v2_gene31183, Tp57577_TGAC_v2_gene28488, Tp57577_TGAC_v2_gene28738, Tp57577_TGAC_v2_gene13570, Tp57577_TGAC_v2_gene2825, Tp57577_TGAC_v2_gene19223, Tp57577_TGAC_v2_gene32136, Tp57577_TGAC_v2_gene22575, Tp57577_TGAC_v2_gene23758, Tp57577_TGAC_v2_gene34317, Tp57577_TGAC_v2_gene2931, Tp57577_TGAC_v2_gene34448, Tp57577_TGAC_v2_gene23961, Tp57577_TGAC_v2_gene3776, Tp57577_TGAC_v2_gene31540, Tp57577_TGAC_v2_gene15069, Tp57577_TGAC_v2_gene20086, Tp57577_TGAC_v2_gene11591, Tp57577_TGAC_v2_gene5075, Tp57577_TGAC_v2_gene9778, Tp57577_TGAC_v2_gene9842, Tp57577_TGAC_v2_gene4549,
Tp57577_TGAC_v2_gene23570, Tp57577_TGAC_v2_gene18028, Tp57577_TGAC_v2_gene8194, Tp57577_TGAC_v2_gene7763, Tp57577_TGAC_v2_gene36642, Tp57577_TGAC_v2_gene11582, Tp57577_TGAC_v2_gene38955, Tp57577_TGAC_v2_gene18556, Tp57577_TGAC_v2_gene38486, Tp57577_TGAC_v2_gene5906, Tp57577_TGAC_v2_gene29559, Tp57577_TGAC_v2_gene12786, Tp57577_TGAC_v2_gene19059, Tp57577_TGAC_v2_gene24420, Tp57577_TGAC_v2_gene18161, Tp57577_TGAC_v2_gene14111, Tp57577_TGAC_v2_gene15282, Tp57577_TGAC_v2_gene38750, Tp57577_TGAC_v2_gene3462, Tp57577_TGAC_v2_gene35046, Tp57577_TGAC_v2_gene16549, Tp57577_TGAC_v2_gene19596, Tp57577_TGAC_v2_gene15834, Tp57577_TGAC_v2_gene5701, Tp57577_TGAC_v2_gene12023,
Tp57577_TGAC_v2_gene13971, Tp57577_TGAC_v2_gene14507, Tp57577_TGAC_v2_gene24858, Tp57577_TGAC_v2_gene30492, Tp57577_TGAC_v2_gene20059, Tp57577_TGAC_v2_gene10186, Tp57577_TGAC_v2_gene35081, Tp57577_TGAC_v2_gene32663, Tp57577_TGAC_v2_gene38976, Tp57577_TGAC_v2_gene23284, Tp57577_TGAC_v2_gene16286, Tp57577_TGAC_v2_gene31295, Tp57577_TGAC_v2_gene18433, Tp57577_TGAC_v2_gene40380, Tp57577_TGAC_v2_gene710, Tp57577_TGAC_v2_gene10389, Tp57577_TGAC_v2_gene12672, Tp57577_TGAC_v2_gene3171, Tp57577_TGAC_v2_gene33342, Tp57577_TGAC_v2_gene14026, Tp57577_TGAC_v2_gene21457, Tp57577_TGAC_v2_gene11960, Tp57577_TGAC_v2_gene16910, Tp57577_TGAC_v2_gene3134, Tp57577_TGAC_v2_gene29840,
Tp57577_TGAC_v2_gene28735, Tp57577_TGAC_v2_gene34369, Tp57577_TGAC_v2_gene17228, Tp57577_TGAC_v2_gene1995, Tp57577_TGAC_v2_gene29468, Tp57577_TGAC_v2_gene36963, Tp57577_TGAC_v2_gene14557, Tp57577_TGAC_v2_gene18562, Tp57577_TGAC_v2_gene31703, Tp57577_TGAC_v2_gene14432, Tp57577_TGAC_v2_gene2221, Tp57577_TGAC_v2_gene34068, Tp57577_TGAC_v2_gene31620, Tp57577_TGAC_v2_gene711, Tp57577_TGAC_v2_gene23528, Tp57577_TGAC_v2_gene27919, Tp57577_TGAC_v2_gene21957, Tp57577_TGAC_v2_gene39214, Tp57577_TGAC_v2_gene18406, Tp57577_TGAC_v2_gene35213, Tp57577_TGAC_v2_gene4904, Tp57577_TGAC_v2_gene9856, Tp57577_TGAC_v2_gene36983, Tp57577_TGAC_v2_gene21243, Tp57577_TGAC_v2_gene31608,
Tp57577_TGAC_v2_gene32835, Tp57577_TGAC_v2_gene22806, Tp57577_TGAC_v2_gene23968, Tp57577_TGAC_v2_gene5477, Tp57577_TGAC_v2_gene2084, Tp57577_TGAC_v2_gene19088, Tp57577_TGAC_v2_gene19115, Tp57577_TGAC_v2_gene13732, Tp57577_TGAC_v2_gene29189, Tp57577_TGAC_v2_gene25459, Tp57577_TGAC_v2_gene36731, Tp57577_TGAC_v2_gene5645, Tp57577_TGAC_v2_gene9552, Tp57577_TGAC_v2_gene4362, Tp57577_TGAC_v2_gene19902, Tp57577_TGAC_v2_gene35646, Tp57577_TGAC_v2_gene23163, Tp57577_TGAC_v2_gene29764, Tp57577_TGAC_v2_gene2074, Tp57577_TGAC_v2_gene19923, Tp57577_TGAC_v2_gene30387, Tp57577_TGAC_v2_gene38763, Tp57577_TGAC_v2_gene5079, Tp57577_TGAC_v2_gene11737, Tp57577_TGAC_v2_gene11348,
Tp57577_TGAC_v2_gene11742, Tp57577_TGAC_v2_gene26001, Tp57577_TGAC_v2_gene29096, Tp57577_TGAC_v2_gene28381, Tp57577_TGAC_v2_gene30226, Tp57577_TGAC_v2_gene3240, Tp57577_TGAC_v2_gene32898, Tp57577_TGAC_v2_gene33310, Tp57577_TGAC_v2_gene17689, Tp57577_TGAC_v2_gene28984, Tp57577_TGAC_v2_gene25982, Tp57577_TGAC_v2_gene38373, Tp57577_TGAC_v2_gene2415, Tp57577_TGAC_v2_gene19547, Tp57577_TGAC_v2_gene24896, Tp57577_TGAC_v2_gene15547, Tp57577_TGAC_v2_gene33294, Tp57577_TGAC_v2_gene10251, Tp57577_TGAC_v2_gene16813, Tp57577_TGAC_v2_gene35586, Tp57577_TGAC_v2_gene5453, Tp57577_TGAC_v2_gene12740, Tp57577_TGAC_v2_gene5273, Tp57577_TGAC_v2_gene31954, Tp57577_TGAC_v2_gene39105,
Tp57577_TGAC_v2_gene39590, Tp57577_TGAC_v2_gene28850, Tp57577_TGAC_v2_gene13436, Tp57577_TGAC_v2_gene22378, Tp57577_TGAC_v2_gene17853, Tp57577_TGAC_v2_gene2935, Tp57577_TGAC_v2_gene16662, Tp57577_TGAC_v2_gene3720, Tp57577_TGAC_v2_gene2039, Tp57577_TGAC_v2_gene10228, Tp57577_TGAC_v2_gene21614

Targets with a motif in a conserved element (438):
Tp57577_TGAC_v2_gene35269, Tp57577_TGAC_v2_gene24539, Tp57577_TGAC_v2_gene3321, Tp57577_TGAC_v2_gene26276, Tp57577_TGAC_v2_gene9903, Tp57577_TGAC_v2_gene35381, Tp57577_TGAC_v2_gene26455, Tp57577_TGAC_v2_gene24535, Tp57577_TGAC_v2_gene33615, Tp57577_TGAC_v2_gene18044, Tp57577_TGAC_v2_gene31594, Tp57577_TGAC_v2_gene1650, Tp57577_TGAC_v2_gene30056, Tp57577_TGAC_v2_gene16505, Tp57577_TGAC_v2_gene38346, Tp57577_TGAC_v2_gene34547, Tp57577_TGAC_v2_gene28979, Tp57577_TGAC_v2_gene31788, Tp57577_TGAC_v2_gene4045, Tp57577_TGAC_v2_gene19613, Tp57577_TGAC_v2_gene5962, Tp57577_TGAC_v2_gene35978, Tp57577_TGAC_v2_gene4811, Tp57577_TGAC_v2_gene34714, Tp57577_TGAC_v2_gene24098,
Tp57577_TGAC_v2_gene28513, Tp57577_TGAC_v2_gene38641, Tp57577_TGAC_v2_gene15335, Tp57577_TGAC_v2_gene14003, Tp57577_TGAC_v2_gene29541, Tp57577_TGAC_v2_gene30286, Tp57577_TGAC_v2_gene25116, Tp57577_TGAC_v2_gene25097, Tp57577_TGAC_v2_gene26678, Tp57577_TGAC_v2_gene37870, Tp57577_TGAC_v2_gene26568, Tp57577_TGAC_v2_gene27424, Tp57577_TGAC_v2_gene32848, Tp57577_TGAC_v2_gene36673, Tp57577_TGAC_v2_gene38023, Tp57577_TGAC_v2_gene37153, Tp57577_TGAC_v2_gene20987, Tp57577_TGAC_v2_gene6051, Tp57577_TGAC_v2_gene37944, Tp57577_TGAC_v2_gene18719, Tp57577_TGAC_v2_gene1483, Tp57577_TGAC_v2_gene6328, Tp57577_TGAC_v2_gene9704, Tp57577_TGAC_v2_gene35202, Tp57577_TGAC_v2_gene8906,
Tp57577_TGAC_v2_gene15072, Tp57577_TGAC_v2_gene29094, Tp57577_TGAC_v2_gene37939, Tp57577_TGAC_v2_gene18762, Tp57577_TGAC_v2_gene25292, Tp57577_TGAC_v2_gene10385, Tp57577_TGAC_v2_gene19999, Tp57577_TGAC_v2_gene34169, Tp57577_TGAC_v2_gene6017, Tp57577_TGAC_v2_gene27375, Tp57577_TGAC_v2_gene26256, Tp57577_TGAC_v2_gene37503, Tp57577_TGAC_v2_gene5323, Tp57577_TGAC_v2_gene39080, Tp57577_TGAC_v2_gene2613, Tp57577_TGAC_v2_gene4071, Tp57577_TGAC_v2_gene18560, Tp57577_TGAC_v2_gene8732, Tp57577_TGAC_v2_gene33746, Tp57577_TGAC_v2_gene6815, Tp57577_TGAC_v2_gene3867, Tp57577_TGAC_v2_gene12217, Tp57577_TGAC_v2_gene16583, Tp57577_TGAC_v2_gene35468, Tp57577_TGAC_v2_gene1889,
Tp57577_TGAC_v2_gene11709, Tp57577_TGAC_v2_gene26933, Tp57577_TGAC_v2_gene19169, Tp57577_TGAC_v2_gene19461, Tp57577_TGAC_v2_gene6677, Tp57577_TGAC_v2_gene16259, Tp57577_TGAC_v2_gene8089, Tp57577_TGAC_v2_gene6913, Tp57577_TGAC_v2_gene25143, Tp57577_TGAC_v2_gene19698, Tp57577_TGAC_v2_gene38265, Tp57577_TGAC_v2_gene37415, Tp57577_TGAC_v2_gene34145, Tp57577_TGAC_v2_gene29748, Tp57577_TGAC_v2_gene30608, Tp57577_TGAC_v2_gene37387, Tp57577_TGAC_v2_gene10489, Tp57577_TGAC_v2_gene14051, Tp57577_TGAC_v2_gene4758, Tp57577_TGAC_v2_gene25615, Tp57577_TGAC_v2_gene19546, Tp57577_TGAC_v2_gene26183, Tp57577_TGAC_v2_gene2000, Tp57577_TGAC_v2_gene23198, Tp57577_TGAC_v2_gene6763,
Tp57577_TGAC_v2_gene29706, Tp57577_TGAC_v2_gene6290, Tp57577_TGAC_v2_gene4282, Tp57577_TGAC_v2_gene19238, Tp57577_TGAC_v2_gene29742, Tp57577_TGAC_v2_gene21603, Tp57577_TGAC_v2_gene37744, Tp57577_TGAC_v2_gene13709, Tp57577_TGAC_v2_gene28276, Tp57577_TGAC_v2_gene20215, Tp57577_TGAC_v2_gene26684, Tp57577_TGAC_v2_gene15274, Tp57577_TGAC_v2_gene34568, Tp57577_TGAC_v2_gene16039, Tp57577_TGAC_v2_gene8322, Tp57577_TGAC_v2_gene2963, Tp57577_TGAC_v2_gene37192, Tp57577_TGAC_v2_gene17675, Tp57577_TGAC_v2_gene790, Tp57577_TGAC_v2_gene9754, Tp57577_TGAC_v2_gene28279, Tp57577_TGAC_v2_gene4144, Tp57577_TGAC_v2_gene1861, Tp57577_TGAC_v2_gene11693, Tp57577_TGAC_v2_gene26953,
Tp57577_TGAC_v2_gene35080, Tp57577_TGAC_v2_gene23491, Tp57577_TGAC_v2_gene26220, Tp57577_TGAC_v2_gene38084, Tp57577_TGAC_v2_gene11904, Tp57577_TGAC_v2_gene32165, Tp57577_TGAC_v2_gene37849, Tp57577_TGAC_v2_gene32618, Tp57577_TGAC_v2_gene10633, Tp57577_TGAC_v2_gene27334, Tp57577_TGAC_v2_gene12969, Tp57577_TGAC_v2_gene18905, Tp57577_TGAC_v2_gene30543, Tp57577_TGAC_v2_gene8763, Tp57577_TGAC_v2_gene29227, Tp57577_TGAC_v2_gene16261, Tp57577_TGAC_v2_gene4056, Tp57577_TGAC_v2_gene2842, Tp57577_TGAC_v2_gene11275, Tp57577_TGAC_v2_gene25411, Tp57577_TGAC_v2_gene5688, Tp57577_TGAC_v2_gene35035, Tp57577_TGAC_v2_gene30723, Tp57577_TGAC_v2_gene6273, Tp57577_TGAC_v2_gene9760,
Tp57577_TGAC_v2_gene1616, Tp57577_TGAC_v2_gene32979, Tp57577_TGAC_v2_gene1523, Tp57577_TGAC_v2_gene32694, Tp57577_TGAC_v2_gene24373, Tp57577_TGAC_v2_gene33943, Tp57577_TGAC_v2_gene35958, Tp57577_TGAC_v2_gene20221, Tp57577_TGAC_v2_gene27232, Tp57577_TGAC_v2_gene36279, Tp57577_TGAC_v2_gene1779, Tp57577_TGAC_v2_gene28611, Tp57577_TGAC_v2_gene12110, Tp57577_TGAC_v2_gene6335, Tp57577_TGAC_v2_gene4877, Tp57577_TGAC_v2_gene1544, Tp57577_TGAC_v2_gene38806, Tp57577_TGAC_v2_gene26645, Tp57577_TGAC_v2_gene18552, Tp57577_TGAC_v2_gene14875, Tp57577_TGAC_v2_gene28166, Tp57577_TGAC_v2_gene32351, Tp57577_TGAC_v2_gene6145, Tp57577_TGAC_v2_gene39572, Tp57577_TGAC_v2_gene21357,
Tp57577_TGAC_v2_gene19903, Tp57577_TGAC_v2_gene36722, Tp57577_TGAC_v2_gene29744, Tp57577_TGAC_v2_gene36582, Tp57577_TGAC_v2_gene15168, Tp57577_TGAC_v2_gene18472, Tp57577_TGAC_v2_gene13811, Tp57577_TGAC_v2_gene22288, Tp57577_TGAC_v2_gene28665, Tp57577_TGAC_v2_gene25827, Tp57577_TGAC_v2_gene37883, Tp57577_TGAC_v2_gene25321, Tp57577_TGAC_v2_gene3735, Tp57577_TGAC_v2_gene30747, Tp57577_TGAC_v2_gene4382, Tp57577_TGAC_v2_gene14471, Tp57577_TGAC_v2_gene15484, Tp57577_TGAC_v2_gene26814, Tp57577_TGAC_v2_gene23555, Tp57577_TGAC_v2_gene38755, Tp57577_TGAC_v2_gene6751, Tp57577_TGAC_v2_gene1990, Tp57577_TGAC_v2_gene23075, Tp57577_TGAC_v2_gene37615, Tp57577_TGAC_v2_gene18862,
Tp57577_TGAC_v2_gene26295, Tp57577_TGAC_v2_gene37759, Tp57577_TGAC_v2_gene9021, Tp57577_TGAC_v2_gene1418, Tp57577_TGAC_v2_gene792, Tp57577_TGAC_v2_gene32636, Tp57577_TGAC_v2_gene26979, Tp57577_TGAC_v2_gene10770, Tp57577_TGAC_v2_gene18514, Tp57577_TGAC_v2_gene31613, Tp57577_TGAC_v2_gene28707, Tp57577_TGAC_v2_gene11359, Tp57577_TGAC_v2_gene23684, Tp57577_TGAC_v2_gene37408, Tp57577_TGAC_v2_gene12072, Tp57577_TGAC_v2_gene7743, Tp57577_TGAC_v2_gene32505, Tp57577_TGAC_v2_gene17261, Tp57577_TGAC_v2_gene32125, Tp57577_TGAC_v2_gene39752, Tp57577_TGAC_v2_gene11703, Tp57577_TGAC_v2_gene3237, Tp57577_TGAC_v2_gene11593, Tp57577_TGAC_v2_gene1727, Tp57577_TGAC_v2_gene5071,
Tp57577_TGAC_v2_gene17997, Tp57577_TGAC_v2_gene3361, Tp57577_TGAC_v2_gene2629, Tp57577_TGAC_v2_gene765, Tp57577_TGAC_v2_gene33705, Tp57577_TGAC_v2_gene39048, Tp57577_TGAC_v2_gene11257, Tp57577_TGAC_v2_gene39567, Tp57577_TGAC_v2_gene30006, Tp57577_TGAC_v2_gene8228, Tp57577_TGAC_v2_gene23444, Tp57577_TGAC_v2_gene20170, Tp57577_TGAC_v2_gene4595, Tp57577_TGAC_v2_gene11739, Tp57577_TGAC_v2_gene18551, Tp57577_TGAC_v2_gene13738, Tp57577_TGAC_v2_gene35661, Tp57577_TGAC_v2_gene38408, Tp57577_TGAC_v2_gene8052, Tp57577_TGAC_v2_gene6778, Tp57577_TGAC_v2_gene11600, Tp57577_TGAC_v2_gene26704, Tp57577_TGAC_v2_gene32625, Tp57577_TGAC_v2_gene37110, Tp57577_TGAC_v2_gene19549,
Tp57577_TGAC_v2_gene1551, Tp57577_TGAC_v2_gene16932, Tp57577_TGAC_v2_gene12082, Tp57577_TGAC_v2_gene31922, Tp57577_TGAC_v2_gene25405, Tp57577_TGAC_v2_gene11248, Tp57577_TGAC_v2_gene5760, Tp57577_TGAC_v2_gene25015, Tp57577_TGAC_v2_gene16357, Tp57577_TGAC_v2_gene6515, Tp57577_TGAC_v2_gene8002, Tp57577_TGAC_v2_gene16202, Tp57577_TGAC_v2_gene3624, Tp57577_TGAC_v2_gene33950, Tp57577_TGAC_v2_gene37139, Tp57577_TGAC_v2_gene6747, Tp57577_TGAC_v2_gene31850, Tp57577_TGAC_v2_gene26537, Tp57577_TGAC_v2_gene13863, Tp57577_TGAC_v2_gene26413, Tp57577_TGAC_v2_gene25205, Tp57577_TGAC_v2_gene18141, Tp57577_TGAC_v2_gene23320, Tp57577_TGAC_v2_gene31168, Tp57577_TGAC_v2_gene30007,
Tp57577_TGAC_v2_gene15438, Tp57577_TGAC_v2_gene23317, Tp57577_TGAC_v2_gene15566, Tp57577_TGAC_v2_gene15619, Tp57577_TGAC_v2_gene31710, Tp57577_TGAC_v2_gene34093, Tp57577_TGAC_v2_gene32268, Tp57577_TGAC_v2_gene28552, Tp57577_TGAC_v2_gene22743, Tp57577_TGAC_v2_gene15782, Tp57577_TGAC_v2_gene12600, Tp57577_TGAC_v2_gene30709, Tp57577_TGAC_v2_gene21005, Tp57577_TGAC_v2_gene11942, Tp57577_TGAC_v2_gene8760, Tp57577_TGAC_v2_gene27979, Tp57577_TGAC_v2_gene36893, Tp57577_TGAC_v2_gene26027, Tp57577_TGAC_v2_gene38312, Tp57577_TGAC_v2_gene1008, Tp57577_TGAC_v2_gene36760, Tp57577_TGAC_v2_gene11838, Tp57577_TGAC_v2_gene23918, Tp57577_TGAC_v2_gene23919, Tp57577_TGAC_v2_gene7495,
Tp57577_TGAC_v2_gene22468, Tp57577_TGAC_v2_gene34838, Tp57577_TGAC_v2_gene38018, Tp57577_TGAC_v2_gene11749, Tp57577_TGAC_v2_gene33418, Tp57577_TGAC_v2_gene9721, Tp57577_TGAC_v2_gene11731, Tp57577_TGAC_v2_gene28249, Tp57577_TGAC_v2_gene24113, Tp57577_TGAC_v2_gene24268, Tp57577_TGAC_v2_gene21343, Tp57577_TGAC_v2_gene21163, Tp57577_TGAC_v2_gene18599, Tp57577_TGAC_v2_gene34923, Tp57577_TGAC_v2_gene35012, Tp57577_TGAC_v2_gene1174, Tp57577_TGAC_v2_gene17259, Tp57577_TGAC_v2_gene6909, Tp57577_TGAC_v2_gene8036, Tp57577_TGAC_v2_gene30560, Tp57577_TGAC_v2_gene12403, Tp57577_TGAC_v2_gene10217, Tp57577_TGAC_v2_gene21362, Tp57577_TGAC_v2_gene5493, Tp57577_TGAC_v2_gene33224,
Tp57577_TGAC_v2_gene37424, Tp57577_TGAC_v2_gene23209, Tp57577_TGAC_v2_gene7746, Tp57577_TGAC_v2_gene33386, Tp57577_TGAC_v2_gene28155, Tp57577_TGAC_v2_gene22884, Tp57577_TGAC_v2_gene24003, Tp57577_TGAC_v2_gene34287, Tp57577_TGAC_v2_gene29259, Tp57577_TGAC_v2_gene7009, Tp57577_TGAC_v2_gene12393, Tp57577_TGAC_v2_gene15544, Tp57577_TGAC_v2_gene17500, Tp57577_TGAC_v2_gene7782, Tp57577_TGAC_v2_gene32121, Tp57577_TGAC_v2_gene18237, Tp57577_TGAC_v2_gene2067, Tp57577_TGAC_v2_gene32621, Tp57577_TGAC_v2_gene37432, Tp57577_TGAC_v2_gene36362, Tp57577_TGAC_v2_gene12378, Tp57577_TGAC_v2_gene13698, Tp57577_TGAC_v2_gene36844, Tp57577_TGAC_v2_gene5270, Tp57577_TGAC_v2_gene21133,
Tp57577_TGAC_v2_gene34134, Tp57577_TGAC_v2_gene38867, Tp57577_TGAC_v2_gene38108, Tp57577_TGAC_v2_gene6226, Tp57577_TGAC_v2_gene14681, Tp57577_TGAC_v2_gene2408, Tp57577_TGAC_v2_gene9324, Tp57577_TGAC_v2_gene29065, Tp57577_TGAC_v2_gene21001, Tp57577_TGAC_v2_gene13943, Tp57577_TGAC_v2_gene8182, Tp57577_TGAC_v2_gene12441, Tp57577_TGAC_v2_gene32298, Tp57577_TGAC_v2_gene21743, Tp57577_TGAC_v2_gene12913, Tp57577_TGAC_v2_gene1327, Tp57577_TGAC_v2_gene2090, Tp57577_TGAC_v2_gene2033, Tp57577_TGAC_v2_gene34218, Tp57577_TGAC_v2_gene14171, Tp57577_TGAC_v2_gene28421, Tp57577_TGAC_v2_gene37623, Tp57577_TGAC_v2_gene7530, Tp57577_TGAC_v2_gene3103, Tp57577_TGAC_v2_gene3825,
Tp57577_TGAC_v2_gene19587, Tp57577_TGAC_v2_gene16953, Tp57577_TGAC_v2_gene32269, Tp57577_TGAC_v2_gene16358, Tp57577_TGAC_v2_gene32656, Tp57577_TGAC_v2_gene15317, Tp57577_TGAC_v2_gene32178, Tp57577_TGAC_v2_gene29335, Tp57577_TGAC_v2_gene22858, Tp57577_TGAC_v2_gene4218, Tp57577_TGAC_v2_gene2929, Tp57577_TGAC_v2_gene21565, Tp57577_TGAC_v2_gene17683, Tp57577_TGAC_v2_gene25840, Tp57577_TGAC_v2_gene32873, Tp57577_TGAC_v2_gene5992, Tp57577_TGAC_v2_gene9601, Tp57577_TGAC_v2_gene26231, Tp57577_TGAC_v2_gene5900, Tp57577_TGAC_v2_gene20054, Tp57577_TGAC_v2_gene29224, Tp57577_TGAC_v2_gene16262, Tp57577_TGAC_v2_gene22383, Tp57577_TGAC_v2_gene13999, Tp57577_TGAC_v2_gene1778,
Tp57577_TGAC_v2_gene24194, Tp57577_TGAC_v2_gene17870, Tp57577_TGAC_v2_gene38359, Tp57577_TGAC_v2_gene23345, Tp57577_TGAC_v2_gene12681, Tp57577_TGAC_v2_gene14230, Tp57577_TGAC_v2_gene34075, Tp57577_TGAC_v2_gene25967, Tp57577_TGAC_v2_gene4554, Tp57577_TGAC_v2_gene38890, Tp57577_TGAC_v2_gene5258, Tp57577_TGAC_v2_gene20986, Tp57577_TGAC_v2_gene11885, Tp57577_TGAC_v2_gene23670, Tp57577_TGAC_v2_gene3042, Tp57577_TGAC_v2_gene23282, Tp57577_TGAC_v2_gene19239, Tp57577_TGAC_v2_gene38940, Tp57577_TGAC_v2_gene10244, Tp57577_TGAC_v2_gene32197, Tp57577_TGAC_v2_gene24522, Tp57577_TGAC_v2_gene2243, Tp57577_TGAC_v2_gene24166, Tp57577_TGAC_v2_gene15788, Tp57577_TGAC_v2_gene3190,
Tp57577_TGAC_v2_gene33165, Tp57577_TGAC_v2_gene6965, Tp57577_TGAC_v2_gene37745, Tp57577_TGAC_v2_gene3053, Tp57577_TGAC_v2_gene27067, Tp57577_TGAC_v2_gene8092, Tp57577_TGAC_v2_gene14906, Tp57577_TGAC_v2_gene32365, Tp57577_TGAC_v2_gene8226, Tp57577_TGAC_v2_gene25473, Tp57577_TGAC_v2_gene23637, Tp57577_TGAC_v2_gene23752, Tp57577_TGAC_v2_gene36691
